Pcarneum (Penicillium-GEMs): ketogluconate metabolism
Organism: Penicillium carneum
4 reactions and 2 genes.
The model file names no subsystems; reactions are grouped by the subsystem or pathway that their identifiers have in BiGG, VMH, KEGG or MetaCyc, so a group may be only a fragment of its pathway.

1. no name ENZRXN-63 (1.1.1.215-RXN)
   H+ + 2-keto-D-gluconate + NADPH => D-gluconate + NADP+  (CCO-CYTOSOL)
   Genes: PcarLCP05634S0988-3g10509

2. no name ENZRXN-21177 (RXN0-7020)
   H+ + NADPH + 2,5-didehydro-D-gluconate => 2-keto-L-gulonate + NADP+  (CCO-CYTOSOL)
   Genes: PcarLCP05634S0836-9g09876

3. L-idonate 2-dehydrogenase (RXN0-7021)
   2-keto-L-gulonate + NADPH + H+ => NADP+ + L-idonate  (CCO-CYTOSOL)
   Genes: PcarLCP05634S0988-3g10509

4. 5-dehydro-D-gluconate 2-dehydrogenase (YIAE1-RXN)
   NADPH + H+ + 2,5-didehydro-D-gluconate => NADP+ + 5-dehydro-D-gluconate  (CCO-CYTOSOL)
   Genes: PcarLCP05634S0988-3g10509